Organism: Gryllotalpicola protaetiae. Proteins placed by automatic annotation (unreviewed entries).

Sub-pathway: IMP from hypoxanthine
Step 1 of 1: hypoxanthine phosphoribosyltransferase (EC 2.4.2.8). Genes: hpt (D7I44_05985, A0A387BGI2)
  IMP + diphosphate = hypoxanthine + 5-phospho-alpha-D-ribose 1-diphosphate [RHEA:17973]
  GMP + diphosphate = guanine + 5-phospho-alpha-D-ribose 1-diphosphate [RHEA:25424]

Pathway: IMP biosynthesis via salvage pathway (purine metabolism) in Gryllotalpicola protaetiae.
